EMBL GEMs Sporanaerobacter acetigenes DSM 13106, a genome-scale metabolic model of Sporanaerobacter acetigenes DSM 13106: subsystems with one or two reactions
The model file names no subsystems; reactions are grouped by the subsystem or pathway that their identifiers have in BiGG, VMH, KEGG or MetaCyc, so a group may be only a fragment of its pathway.

Aromatic Compounds Degradation, B Ketoadipate pathway
- Succinyl-CoA + 3-Oxoadipate => 3-Oxoadipyl-CoA + Succinate in the cytosol. 3-oxoadipate CoA-transferase (EC 2.8.3.6), no gene assigned.

Benzoate degradation
- CoA + 3-Oxoadipyl-CoA => Acetyl-CoA + Succinyl-CoA in the cytosol. 3-oxoadipyl-CoA thiolase (EC 2.3.1.174), encoded by WP_072742764.1.

Lipids
- Acetyl-CoA + Decanoyl CoA <=> 3-Oxododecanoyl-CoA + CoA in the cytosol. Acetyl CoA C acyltransferase  decanoyl CoA (EC 2.3.1.16), no gene assigned.
- NAD+ + Decanoyl CoA <=> Trans-Dec-2-enoyl-CoA + H+ + NADH in the cytosol. Acyl CoA dehydrogenase  decanoyl CoA (EC 1.1.1, 1.3.99.3), encoded by WP_072742610.1.

Nucleotides
- DAMP + DATP <=> 2 DADP in the cytosol. Adenylate kinase (d form), encoded by WP_072745320.1.

Thiamine metabolism
- 5-amino-1-(5-phospho-D-ribosyl)imidazole + 2 H+ => 4-Amino-5-hydroxymethyl-2-methylpyrimidine + Glycolaldehyde + Phosphate in the cytosol. 4 amino 5 hydroxymethyl 2 methylpyrimidine synthetase, encoded by WP_072743923.1.

Stickland Reaction
- 2-Oxoglutarate + D-Alanine <=> D-Glutamate + Pyruvate in the cytosol. D-alanine transaminase (EC 2.6.1.21), no gene assigned.

Tryptophan metabolism
- H2O + NAD+ + Indole 3 acetaldehyde => 2 H+ + NADH + Indole 3 acetate in the cytosol. Aldehyde dehydrogenase (indole-3-acetaldehyde, NAD) (EC 1.2.1.3), encoded by WP_072745156.1.
- 2-Oxoglutarate + L-Tryptophan <=> L-Glutamate + Indolepyruvate in the cytosol. Tryptophan transaminase (EC 2.6.1.27), encoded by WP_072743780.1 or WP_072744761.1.

Purine metabolism
- Allantoin [extracellular space] + H+ [extracellular space] <=> Allantoin [cytosol] + H+ [cytosol]. Allantoin transport in via proton symport, no gene assigned.

Glycine, serine and threonine metabolism
- Betaine aldehyde + H2O + NAD+ => Glycine betaine + 2 H+ + NADH in the cytosol. Betaine-aldehyde dehydrogenase (EC 1.2.1.8), encoded by WP_072745460.1.
- Glycine + H+ + Lipoylprotein => CO2 + S Aminomethyldihydrolipoylprotein in the cytosol. Glycine-cleavage complex (EC 1.4.4.2), encoded by WP_072745340.1 and WP_072745341.1 and WP_072745342.1 and WP_072745343.1.

Alternate Carbon and Nitrogen source, Amines and Polyamines Metabolism
- Betaine aldehyde + H2O + NADP+ => Glycine betaine + 2 H+ + NADPH in the cytosol. Betaine-aldehyde dehydrogenase (EC 1.2.1.8), encoded by WP_072745460.1.
- H2O + Choline sulfate => Choline + H+ + Sulfate in the cytosol. CHOLINE-SULFATASE-RXN (EC 3.1.6.6), encoded by WP_072743518.1.

Starch and sucrose metabolism
- ATP + H2O + Cellobiose => ADP + D-Glucose 6-phosphate + D-Glucose + H+ in the cytosol. Beta-glucoside kinase, no gene assigned.

Aromatic Compound degradation
- CoA + 4 H+ + O-Succinylbenzoyl-CoA <=> Succinyl-CoA + Benzoyl-CoA in the cytosol. Benzoylsuccinyl-CoA thiolase, no gene assigned.
- 4 H+ + Succinyl-CoA + Benzoate <=> Succinate + Benzoyl-CoA in the cytosol. Succinyl:benzoate CoA transferase, no gene assigned.

Cellulose Metabolism
- Phosphate + Cellobiose <=> D-Glucose 1-phosphate + D-Glucose in the cytosol. Cellobiose phosphorylase (EC 2.4.1.20), encoded by WP_072744900.1.

Other Amino Acid Metabolism
- Choline + NAD+ => Betaine aldehyde + H+ + NADH in the cytosol. Choline dehydrogenase (EC 1.1.1.1), no gene assigned.

Riboflavin metabolism
- GTP + 3 H2O => Formate + 2 H+ + Diphosphate + 2 5 Diamino 6 hydroxy 4 5 phosphoribosylamino pyrimidine in the cytosol. GTP cyclohydrolase II, encoded by WP_072745430.1.
- H+ + H2O + 2 5 Diamino 6 hydroxy 4 5 phosphoribosylamino pyrimidine => 5-Amino-6-(5'-phosphoribosylamino)uracil + Ammonium in the cytosol. Diaminohydroxyphosphoribosylaminopyrimidine deaminase, encoded by WP_072745432.1.

Phosphate and sulfur
- O2 + Ethanesulfonate + Flavin mononucleotide reduced => Acetaldehyde + FMN + H+ + H2O + Sulfite in the cytosol. FMN dependent monooxygenase  ethanesulfonate, no gene assigned.

Membrane bioenergetics
- FMN + H+ + NADPH => NADP+ + Flavin mononucleotide reduced in the cytosol. FMN reductase  NADPH dependent, encoded by WP_072743900.1.

Galactose metabolism
- Alpha-D-Galactose 1-phosphate + H+ + UTP <=> Diphosphate + UDPgalactose in the cytosol. Galactose 1 phosphate uridylyltransferase (EC 2.7.7.64), encoded by WP_072742640.1.

One carbon pool by folate
- 5,6,7,8-Tetrahydrofolate + S Aminomethyldihydrolipoylprotein => 5,10-Methylenetetrahydrofolate + Ammonium + Dihydrolipolprotein in the cytosol. Glycine cleavage complex (EC 2.1.2.10), encoded by WP_072745339.1.

Glyoxylate Metabolism
- ATP + (R)-Glycerate => 3-Phospho-D-glycerate + ADP + H+ in the cytosol. Glycerate kinase (EC 2.7.1.31), no gene assigned.

Glyoxylate and dicarboxylate metabolism
- Glycolate + O2 => Glyoxylate + Hydrogen peroxide in the cytosol. Glycolate oxidase (EC 1.1.3.15), encoded by WP_084604250.1.

Nitrite metabolism
- 2 H+ + NADH + Hydroxylamine => H2O + NAD+ + Ammonium in the cytosol. Hydroxylamine reductase (EC 1.7.99.1), encoded by WP_072742679.1.
- Nitrate + Reduced thioredoxin => H2O + Nitrite + Oxidized thioredoxin in the cytosol. NTRARz, encoded by WP_072744635.1.

Glycine, serine, alanine, and threonine metabolism
- L-Homoserine + NAD+ <=> L-Aspartate 4-semialdehyde + H+ + NADH in the cytosol. HSDx (EC 1.1.1.3), no gene assigned.
- L-Threonine => Acetaldehyde + Glycine in the cytosol. Threonine aldolase (EC 4.1.2.5), encoded by WP_072744051.1.

Valine, leucine, and isoleucine metabolism
- 2-Oxoglutarate + L-Leucine <=> 4-Methyl-2-oxopentanoate + L-Glutamate in the cytosol. Leucine transaminase (EC 2.6.1.67), encoded by WP_072744204.1.
- 2-Oxoglutarate + L-Valine <=> 3-Methyl-2-oxobutanoate + L-Glutamate in the cytosol. Valine transaminase (EC 2.6.1.6), encoded by WP_072744204.1.

Photosynthesis
- H+ + NADPH + 0.5 O2 => H2O + NADP+ in the cytosol. Mehler reaction (EC 1.6.3.2), encoded by WP_072743772.1.

Wood Ljungadhl Pathway
- H+ + 5,10-Methylenetetrahydrofolate + 2 NADH + Ferredoxin (oxidized form 4:2) <=> 5-Methyltetrahydrofolate + 2 NAD+ + Ferredoxin (reduced form 4:2) in the cytosol. 5,10-methylenetetrahydrofolate reductase (Ferredoxin) Electron bifurcating, no gene assigned.

Nicotinate and nicotinamide metabolism
- H+ + Nicotinate + 5-Phospho-alpha-D-ribose 1-diphosphate => Nicotinate D-ribonucleotide + Diphosphate in the cytosol. NAPRTase (EC 2.4.2.11), encoded by WP_072743732.1.

Biomass and maintenance functions
- ATP + H2O => ADP + H+ + Phosphate in the cytosol. Nucleoside-triphosphatase (ATP) (EC 3.6.4.9), encoded by WP_072743312.1 or WP_072744124.1 or WP_072744532.1.
- ATP + H2O => ADP + H+ + Phosphate in the cytosol. ATP maintenance requirement (EC 3.6.1.15, 3.6.1.3, 3.6.1.5), spontaneous (no gene).

Nitrate Reduction Pathway
- 5 H+ + Nitrite + 2 Ferredoxin (reduced form 4:2) => H2O + 2 Ferredoxin (oxidized form 4:2) + Hydroxylamine in the cytosol. Nitrite Reductase (hydroxylamine forming), no gene assigned.

Valine, leucine and isoleucine degradation
- (S)-3-Methyl-2-oxopentanoate + CoA + NAD+ => CO2 + NADH + 2-Methylbutanoyl-CoA in the cytosol. 2-oxoisovalerate dehydrogenase (acylating; 3-methyl-2-oxopentanoate) (EC 1.2.1.25), no gene assigned.

Anaplerotic Reactions
- H2O + Diphosphate => H+ + 2 Phosphate in the cytosol. Inorganic diphosphatase (EC 3.6.1.1), encoded by WP_072745134.1.
- H2O + Inorganic triphosphate => H+ + Phosphate + Diphosphate in the cytosol. Inorganic triphosphatase (EC 3.6.1.25), encoded by WP_072745134.1.

Propanoate metabolism
- ATP + Bicarbonate + Propanoyl-CoA => ADP + H+ + (S)-Methylmalonyl-CoA + Phosphate in the cytosol. Propionyl-CoA carboxylase (EC 6.4.1.3), encoded by WP_072744673.1 and WP_072744674.1.

Nucleotides and nucleic acids
- ATP + 2-(Formamido)-N1-(5-phospho-D-ribosyl)acetamidine => ADP + 5-amino-1-(5-phospho-D-ribosyl)imidazole + H+ + Phosphate in the cytosol. Phosphoribosylaminoimidazole synthetase (EC 6.3.3.1), encoded by WP_072742550.1.

Alternate Carbon source
- H2O + Raffinose => D-Fructose + Melibiose in the periplasm. Raffinose hydrolase (EC 3.2.1.26), encoded by WP_072743756.1.

Pentose and glucuronate interconversions
- ATP + D-Ribulose => ADP + H+ + D-Ribulose 5-phosphate in the cytosol. RBK Dr (EC 2.7.1.16, 2.7.1.47), no gene assigned.

Secondary transporters
- H+ [extracellular space] + D-Sorbitol [extracellular space] => H+ [cytosol] + D-Sorbitol [cytosol]. D sorbitol transport in via proton symport, encoded by WP_072742543.1.

Alanine, aspartate and glutamate metabolism
- Pyruvate + L-Serine <=> L-Alanine + Hydroxypyruvate in the cytosol. Serine-pyruvate aminotransferase (EC 2.6.1.51), encoded by WP_072742655.1.

SUC transport
- ATP [cytosol] + H2O [cytosol] + Sucrose [extracellular space] => ADP [cytosol] + H+ [cytosol] + Phosphate [cytosol] + Sucrose [cytosol]. Sucrose transport in via ABC transport, no gene assigned.

Cofactor and Prosthetic Group Metabolism
- Hydrogen peroxide + Reduced thioredoxin => 2 H2O + Oxidized thioredoxin in the cytosol. Hydrogen peroxide reductase (thioredoxin) (EC 1.11.1.16), encoded by WP_072743912.1 and WP_072744150.1.

Aminosugar metabolism
- H2O + UDP-N-acetyl-D-glucosamine => N-Acetyl-D-mannosamine + H+ + UDP in the cytosol. UDP-N-acetyl-D-glucosamine 2-epimerase (Hydrolysis) (EC 5.1.3.7), encoded by WP_072742952.1.